One subsystem of 93221.13 (emmamglass/ProbioticsAndWomensHealth), a genome-scale metabolic model of Pandoraea pulmonicola: 10 reactions and 47 genes.
The model file names no subsystems; reactions are grouped by the subsystem or pathway that their identifiers have in BiGG, VMH, KEGG or MetaCyc, so a group may be only a fragment of its pathway.
The model names genes by KEGG entries, such as reh:H16_B0517. These are probably homologs, not this organism's own genes.

1. primary_alcohol:NAD+ oxidoreductase, EC 1.1.1.1, 1.1.1.71
   1-Alcohol + NAD ⇌ NADH + H+ + RCHO  (cytosol)
   Genes: reh:H16_B0517 or ppul:RO07_06305 or reh:H16_B1699 or rpc:RPC_2974 or atu:Atu1595 or ppul:RO07_19970 or rme:Rmet_4943 or ppul:RO07_04520

2. Aldehyde:NAD+ oxidoreductase, EC 1.2.1.3, 1.2.1.5
   H2O + NAD + RCHO ⇌ Fatty acid + NADH + 2 H+  (cytosol)
   Genes: ppul:RO07_20170 or ppul:RO07_00865 or ppul:RO07_11550 or bxe:Bxe_A0172 or ppul:RO07_15425 or sld:T261_0279

3. Butanoyl-CoA:oxygen 2-oxidoreductase, EC 1.3.3.6, 1.3.8.1, 1.3.99.-
   Butyryl-CoA + FAD ⇌ Crotonyl-CoA + FADH2  (cytosol)
   Genes: fre:Franean1_4497 or ppul:RO07_18075 or azl:AZL_a02250 or bme:BMEII0495 or rop:ROP_26640 or nha:Nham_0782 or ppul:RO07_00215 or fnu:FN1424 or mee:DA075_21555 or ppul:RO07_22410

4. Probable Enoyl-Coa Hydratase/Isomerase, EC 4.2.1.-, 4.2.1.17, 4.2.1.55
   H2O + Crotonyl-CoA ⇌ (S)-3-Hydroxybutyryl-CoA  (cytosol)
   Genes: ppul:RO07_10645 or ppul:RO07_20365 or asoc:CB4_02579 or dex:HWD60_13890 or ppul:RO07_16685 or slx:SLAV_34395 or ppul:RO07_15025 or amim:MIM_c08580 or ppul:RO07_22215 or ppul:RO07_05720 or gau:GAU_0816 or pir:VN12_13235 or mesp:C1M53_19125

5. Long-Chain-3-Hydroxyacyl-Coa Dehydrogenase, EC 1.1.1.211, 1.1.1.35
   NAD + (S)-3-Hydroxybutyryl-CoA ⇌ NADH + H+ + Acetoacetyl-CoA  (cytosol)
   Genes: cbw:RR42_s3042 or fgu:SD28_06830 or ppul:RO07_12645 or ppul:RO07_22275

6. Acetyl-Coa C-Acyltransferase, Putative / 3-Ketoacyl-Coa Thiolase, Putative, EC 2.3.1.9
   2 Acetyl-CoA ⇌ CoA + Acetoacetyl-CoA  (cytosol)
   Genes: ppul:RO07_22930 or ppul:RO07_22425 or ppul:RO07_10510 or ppul:RO07_02520 or ppul:RO07_22905

7. Glutaryl-CoA:(acceptor) 2,3-oxidoreductase (decarboxylating), EC 1.3.99.7
   FAD + H+ + Glutaryl-CoA ⇌ CO2 + Crotonyl-CoA + FADH2  (cytosol)
   Genes: ppul:RO07_01650

8. Lauroyl-CoA:(acceptor) 2,3-oxidoreductase, EC 1.3.3.6, 1.3.99.-, 1.3.99.13
   (2E)-Dodecenoyl-CoA + FADH2 → Lauroyl-CoA + FAD  (cytosol)
   Genes: fre:Franean1_4497 or ppul:RO07_18075 or bme:BMEII0495 or rop:ROP_26640 or nha:Nham_0782 or ppul:RO07_00215 or mee:DA075_21555 or ppul:RO07_22410

9. Octanoyl-CoA:oxygen 2-oxidoreductase, EC 1.3.3.6, 1.3.99.-, 1.3.99.13
   (2E)-Octenoyl-CoA + FADH2 → Octanoyl-CoA + FAD  (cytosol)
   Genes: fre:Franean1_4497 or ppul:RO07_18075 or bme:BMEII0495 or rop:ROP_26640 or nha:Nham_0782 or ppul:RO07_00215 or mee:DA075_21555 or ppul:RO07_22410

10. Decanoyl-CoA:(acceptor) 2,3-oxidoreductase, EC 1.3.3.6, 1.3.99.-, 1.3.99.13
   (2E)-Decenoyl-CoA + FADH2 → Decanoyl-CoA + FAD  (cytosol)
   Genes: fre:Franean1_4497 or ppul:RO07_18075 or bme:BMEII0495 or rop:ROP_26640 or nha:Nham_0782 or ppul:RO07_00215 or mee:DA075_21555 or ppul:RO07_22410

Genes: reh:H16_B0517, ppul:RO07_06305, reh:H16_B1699, rpc:RPC_2974, atu:Atu1595, ppul:RO07_19970, rme:Rmet_4943, ppul:RO07_04520, fre:Franean1_4497, ppul:RO07_18075, azl:AZL_a02250, bme:BMEII0495, rop:ROP_26640, nha:Nham_0782, ppul:RO07_00215, fnu:FN1424, mee:DA075_21555, ppul:RO07_22410, ppul:RO07_10645, ppul:RO07_20365, asoc:CB4_02579, dex:HWD60_13890, ppul:RO07_16685, slx:SLAV_34395, ppul:RO07_15025, amim:MIM_c08580, ppul:RO07_22215, ppul:RO07_05720, gau:GAU_0816, pir:VN12_13235, mesp:C1M53_19125, ppul:RO07_20170, ppul:RO07_00865, ppul:RO07_11550, bxe:Bxe_A0172, ppul:RO07_15425, sld:T261_0279, cbw:RR42_s3042, fgu:SD28_06830, ppul:RO07_12645, ppul:RO07_22275, ppul:RO07_22930, ppul:RO07_22425, ppul:RO07_10510, ppul:RO07_02520, ppul:RO07_22905, ppul:RO07_01650

Subsystem: Fatty Acid Degradation